One subsystem of AGORA2 Klebsiella michiganensis M1, a genome-scale metabolic model of Klebsiella michiganensis M1, version 2.01: 4 reactions and 2 genes.
Reactions are grouped by the subsystem they have in other AGORA2 strains.

1. arabinotriose arabinosidase, periplasmatic
   Arabinotriose + 2 H2O → 3 L-arabinose  (periplasm)

2. a-galactosidase (melibiose), EC 3.2.1.22
   H2O + Melibiose → D-Galactose + D-glucose  (cytoplasm)
   Genes: Klebsiella_michiganensis_M1__.RAST.CDS.3034 or Klebsiella_michiganensis_M1__.RAST.CDS.1149

3. a-galactosidase (stachyose), EC 3.2.1.22
   H2O + Stachyose ⇌ D-Galactose + Raffinose  (cytoplasm)
   Genes: Klebsiella_michiganensis_M1__.RAST.CDS.3034 or Klebsiella_michiganensis_M1__.RAST.CDS.1149

4. Raffinose galactohydrolase, EC 3.2.1.22
   H2O + Raffinose → D-Galactose + Sucrose  (cytoplasm)
   Genes: Klebsiella_michiganensis_M1__.RAST.CDS.1149 or Klebsiella_michiganensis_M1__.RAST.CDS.3034

Subsystem: Plant polysaccharide degradation